# Vesicle trafficking > post-Golgi trafficking > target membrane fusion > membrane fusion complexes > Qc-type SNARE components > SYP7-group component

Organism: Sorghum bicolor
Source: MapMan bin assignment (PLAZA 5.0)

Genes assigned to this bin (2):
- LOC8055562 (syntaxin-71)
- LOC8063555 (syntaxin-71)

Identifier: 22.3.5.1.4.3
Parent bin: Vesicle trafficking > post-Golgi trafficking > target membrane fusion > membrane fusion complexes > Qc-type SNARE components
